A KEGG organism pathway
Organism: Kushneria konosiri (Prokaryotes > Bacteria > other Gammaproteobacteria > Kushneria)
The steps and any description are KEGG's general ones. This genome's genes are matched to them by orthology.

Reaction sequence 1 (genes listed for only part of it)
Step 1: D-Glucose 1-phosphate => dTDP-glucose. dTTP + D-Glucose 1-phosphate <=> Diphosphate + dTDP-glucose (R02328, EC 2.7.7.24). Catalysed by glucose-1-phosphate thymidylyltransferase: B9G99_11840.
Step 2: dTDP-glucose => dTDP-4-oxo-6-deoxy-D-glucose. dTDP-glucose <=> dTDP-4-oxo-6-deoxy-D-glucose + H2O (R06513, EC 4.2.1.46). Catalysed by dTDP-glucose 4,6-dehydratase: B9G99_11835.
Step 3: dTDP-4-oxo-6-deoxy-D-glucose => dTDP-4-dehydro-beta-L-rhamnose. Reaction R06514. No gene is listed for this step.
Step 4: dTDP-4-dehydro-beta-L-rhamnose => dTDP-L-rhamnose. dTDP-L-rhamnose + NADP+ <=> dTDP-4-dehydro-beta-L-rhamnose + NADPH + H+ (R02777, EC 1.1.1.133). Catalysed by dTDP-4-dehydrorhamnose reductase: B9G99_03445.

Further reactions
- D-Glucose 1-phosphate <=> D-Glucose 6-phosphate (R08639, EC 5.4.2.2). Catalysed by phosphoglucomutase: B9G99_05510; phosphomannomutase / phosphoglucomutase: B9G99_02855.
- 1D-myo-Inositol 3-phosphate => myo-Inositol. 1D-myo-Inositol 3-phosphate + H2O <=> myo-Inositol + Orthophosphate (R01187, EC 3.1.3.25). Catalysed by myo-inositol-1(or 4)-monophosphatase: B9G99_10015, B9G99_14975.
- D-Glucose => D-Glucose 6-phosphate. ATP + D-Glucose <=> ADP + D-Glucose 6-phosphate (R00299, EC 2.7.1.2). Catalysed by glucokinase: B9G99_02115.

The pathway described above: Streptomycin biosynthesis - Kushneria konosiri
KEGG pathway kus00521
Class: Metabolism > Biosynthesis of other secondary metabolites
